Peptidoglycan biosynthesis in Aliidiomarina shirensis

Class: Cell wall biogenesis. Proteins placed by automatic annotation (unreviewed entries).

Member: D-alanine--D-alanine ligase (EC 6.3.2.4). Genes: ddl (CWE13_06185, A0A432WUU2)
  2 D-alanine + ATP = D-alanyl-D-alanine + ADP + phosphate + H(+) [RHEA:11224]
Member: UDP-N-acetylmuramate dehydrogenase (EC 1.3.1.98). Genes: murB (CWE13_12465, A0A432WL66)
  UDP-N-acetyl-alpha-D-muramate + NADP(+) = UDP-N-acetyl-3-O-(1-carboxyvinyl)-alpha-D-glucosamine + NADPH + H(+) [RHEA:12248]
Member: glutamate racemase (EC 5.1.1.3). Genes: murI (CWE13_00610, A0A432WWT0)
  L-glutamate = D-glutamate [RHEA:12813]
Member: UDP-N-acetylmuramoyl-L-alanine--D-glutamate ligase (EC 6.3.2.9). Genes: murD (CWE13_06205, A0A432WUU6)
  UDP-N-acetyl-alpha-D-muramoyl-L-alanine + D-glutamate + ATP = UDP-N-acetyl-alpha-D-muramoyl-L-alanyl-D-glutamate + ADP + phosphate + H(+) [RHEA:16429]
Member: UDP-N-acetylglucosamine 1-carboxyvinyltransferase (EC 2.5.1.7). Genes: murA (CWE13_06335, A0A432WUY0)
  phosphoenolpyruvate + UDP-N-acetyl-alpha-D-glucosamine = UDP-N-acetyl-3-O-(1-carboxyvinyl)-alpha-D-glucosamine + phosphate [RHEA:18681]
Member: UDP-N-acetylmuramate--L-alanine ligase (EC 6.3.2.8). Genes: murC (CWE13_06190, A0A432WUU9)
  UDP-N-acetyl-alpha-D-muramate + L-alanine + ATP = UDP-N-acetyl-alpha-D-muramoyl-L-alanine + ADP + phosphate + H(+) [RHEA:23372]
Member: UDP-N-acetylmuramoyl-L-alanyl-D-glutamate--2,6-diaminopimelate ligase (EC 6.3.2.13). Genes: murE (CWE13_06220, A0A432WVL2)
  UDP-N-acetyl-alpha-D-muramoyl-L-alanyl-D-glutamate + meso-2,6-diaminopimelate + ATP = UDP-N-acetyl-alpha-D-muramoyl-L-alanyl-gamma-D-glutamyl-meso-2,6-diaminopimelate + ADP + phosphate + H(+) [RHEA:23676]
Member: peptidoglycan glycosyltransferase (EC 2.4.99.28). Genes: mrcB (CWE13_10065, A0A432WQW7), CWE13_09080 (A0A432WTD9), ftsW (CWE13_06200, A0A432WUV4), mrdB (CWE13_03550, A0A432WY72)
  [GlcNAc-(1->4)-Mur2Ac(oyl-L-Ala-gamma-D-Glu-L-Lys-D-Ala-D-Ala)](n)-di-trans,octa-cis-undecaprenyl diphosphate + beta-D-GlcNAc-(1->4)-Mur2Ac(oyl-L-Ala-gamma-D-Glu-L-Lys-D-Ala-D-Ala)-di-trans,octa-cis-undecaprenyl diphosphate = [GlcNAc-(1->4)-Mur2Ac(oyl-L-Ala-gamma-D-Glu-L-Lys-D-Ala-D-Ala)](n+1)-di-trans,octa-cis-undecaprenyl diphosphate + di-trans,octa-cis-undecaprenyl diphosphate + H(+) [RHEA:23708]
Member: UDP-N-acetylmuramoyl-tripeptide--D-alanyl-D-alanine ligase (EC 6.3.2.10). Genes: murF (CWE13_06215, A0A432WUW6)
  D-alanyl-D-alanine + UDP-N-acetyl-alpha-D-muramoyl-L-alanyl-gamma-D-glutamyl-meso-2,6-diaminopimelate + ATP = UDP-N-acetyl-alpha-D-muramoyl-L-alanyl-gamma-D-glutamyl-meso-2,6-diaminopimeloyl-D-alanyl-D-alanine + ADP + phosphate + H(+) [RHEA:28374]
Member: phospho-N-acetylmuramoyl-pentapeptide-transferase (EC 2.7.8.13). Genes: mraY (CWE13_06210, A0A432WUV1)
  UDP-N-acetyl-alpha-D-muramoyl-L-alanyl-gamma-D-glutamyl-meso-2,6-diaminopimeloyl-D-alanyl-D-alanine + di-trans,octa-cis-undecaprenyl phosphate = di-trans,octa-cis-undecaprenyl diphospho-N-acetyl-alpha-D-muramoyl-L-alanyl-D-glutamyl-meso-2,6-diaminopimeloyl-D-alanyl-D-alanine + UMP [RHEA:28386]
Member: undecaprenyldiphospho-muramoylpentapeptide beta-N-acetylglucosaminyltransferase (EC 2.4.1.227). Genes: murG (CWE13_06195, A0A432WUV0)
  di-trans,octa-cis-undecaprenyl diphospho-N-acetyl-alpha-D-muramoyl-L-alanyl-D-glutamyl-meso-2,6-diaminopimeloyl-D-alanyl-D-alanine + UDP-N-acetyl-alpha-D-glucosamine = di-trans,octa-cis-undecaprenyl diphospho-[N-acetyl-alpha-D-glucosaminyl-(1->4)]-N-acetyl-alpha-D-muramoyl-L-alanyl-D-glutamyl-meso-2,6-diaminopimeloyl-D-alanyl-D-alanine + UDP + H(+) [RHEA:31227]
Other members. Genes: mviN (CWE13_05405, A0A432WUG5), ftsI (CWE13_06225, A0A432WUV9), mrdA (CWE13_03545, A0A432WY71), CWE13_03565 (A0A432WY99)
